One subsystem of Gut microbiome atlas model msp_0851, a genome-scale metabolic model of unclassified Clostridiales Family XIII. Incertae Sedis (metagenomic species pangenome msp_0851): 15 reactions.
The model file names no subsystems; reactions are grouped by the subsystem or pathway that their identifiers have in BiGG, VMH, KEGG or MetaCyc, so a group may be only a fragment of its pathway.

1. NAD+ phosphohydrolase, EC 3.6.1.22, 3.6.1.9
   H2O + NAD → AMP + Nicotinamide ribonucleotide  (cytosol)

2. ATP:nicotinamide-nucleotide adenylyltransferase, EC 2.7.7.1, 2.7.7.18
   ATP + Nicotinamide ribonucleotide ⇌ NAD + PPi  (cytosol)

3. Nicotinamide-D-ribonucleotide amidohydrolase, EC 3.5.1.42
   H2O + Nicotinamide ribonucleotide → NH3 + Nicotinate ribonucleotide  (cytosol)

4. Nicotinate D-ribonucleotide:pyrophosphate phosphoribosyltransferase, EC 2.4.2.11
   PPi + Nicotinate ribonucleotide ⇌ H+ + PRPP + Niacin  (cytosol)

5. Nicotinate-nucleotide:pyrophosphate phosphoribosyltransferase, EC 2.4.2.19
   CO2 + PPi + Nicotinate ribonucleotide ⇌ 2 H+ + PRPP + Quinolinate  (cytosol)

6. Nicotinate D-ribonucleoside:orthophosphate ribosyltransferase, EC 2.4.2.1
   Phosphate + Nicotinate D-ribonucleoside ⇌ Niacin + Ribose 1-phosphate  (cytosol)

7. N-Ribosylnicotinamide:orthophosphate ribosyltransferase, EC 2.4.2.1
   Phosphate + N-Ribosylnicotinamide ⇌ Nicotinamide + Ribose 1-phosphate  (cytosol)

8. ATP:nicotinamide-nucleotide adenylyltransferase, EC 2.7.7.1, 2.7.7.18
   ATP + Nicotinate ribonucleotide ⇌ PPi + Deamido-NAD  (cytosol)

9. Deamino-NAD+:ammonia ligase (AMP-forming), EC 6.3.1.5
   ATP + NH3 + Deamido-NAD → NAD + PPi + AMP  (cytosol)

10. Deamino-NAD+ nucleotidohydrolase, EC 3.6.1.9, 3.6.1.22
   H2O + Deamido-NAD → AMP + Nicotinate ribonucleotide  (cytosol)

11. Nicotinate D-ribonucleotide phosphohydrolase, EC 3.1.3.5
   H2O + Nicotinate ribonucleotide → Phosphate + H+ + Nicotinate D-ribonucleoside  (cytosol)

12. Nicotinamide ribonucleotide phosphohydrolase, EC 3.1.3.5
   H2O + Nicotinamide ribonucleotide → Phosphate + H+ + N-Ribosylnicotinamide  (cytosol)

13. ATP:NAD+ 2'-phosphotransferase, EC 2.7.1.23
   ATP + NAD → NADP + ADP  (cytosol)

14. L-aspartate oxidase, EC 1.4.3.16
   O2 + L-Aspartate → H2O2 + H+ + Iminoaspartate  (cytosol)

15. quinolinate synthase, EC 2.5.1.72
   Glycerone-phosphate + Iminoaspartate → 2 H2O + Phosphate + H+ + Quinolinate  (cytosol)

Subsystem: Nicotinate and nicotinamide metabolism